XMP biosynthesis via de novo pathway in Corynebacterium pseudotuberculosis C231

Class: Purine metabolism. Proteins placed by automatic annotation (unreviewed entries).

Sub-pathway: XMP from IMP
Step 1 of 1: IMP dehydrogenase (EC 1.1.1.205). Genes: guaB (CPC231_02155, D9QEJ3)
  IMP + NAD(+) + H2O = XMP + NADH + H(+) [RHEA:11708]
